Organism: Reichenbachiella BKB1-1, genome GCF_025502585.1 (Bacteroidota); 11 of 11 orthologous groups of one pathway present.

- MurA, UDP-N-acetylglucosamine enolpyruvyl transferase (COG0766; EC 2.5.1.7): N6H18_RS01890 (WP_262310148.1, 434 aa)
- MurB, UDP-N-acetylmuramate dehydrogenase (COG0812; 1.3.1.98): N6H18_RS12265 (WP_262308568.1, 338 aa)
- MurC, UDP-N-acetylmuramate-alanine ligase (COG0773; EC 6.3.2.8): N6H18_RS10315 (WP_262308191.1, 460 aa), N6H18_RS12275 (WP_262308570.1, 454 aa)
- MurD, UDP-N-acetylmuramoylalanine-D-glutamate ligase (COG0771; EC 6.3.2.9): N6H18_RS10300 (WP_262308188.1, 457 aa)
- MurE, UDP-N-acetylmuramyl tripeptide synthase (COG0769; EC 6.3.2.13): N6H18_RS10290 (WP_262308186.1, 487 aa)
- MurF, UDP-N-acetylmuramyl pentapeptide synthase (COG0770; EC 6.3.2.10): N6H18_RS01540 (WP_262310086.1, 802 aa), N6H18_RS04625 (WP_262310662.1, 424 aa)
- Rfe, UDP-N-acetylmuramyl pentapeptide phosphotransferase/UDP-N-acetylglucosamine-1-phosphate transferase (COG0472; EC 2.7.8.13): N6H18_RS07270 (WP_262311179.1, 341 aa), N6H18_RS10295 (WP_262308187.1, 404 aa)
- MurG, UDP-N-acetylglucosamine:LPS N-acetylglucosamine transferase (COG0707; EC 2.4.1.227): N6H18_RS01635 (WP_262310105.1, 349 aa), N6H18_RS10310 (WP_262308190.1, 370 aa), N6H18_RS11205 (WP_262308364.1, 333 aa)
- MurI, Glutamate racemase (COG0796; EC 5.1.1.3): N6H18_RS09960 (WP_262308124.1, 268 aa)
- DdlA, D-alanine-D-alanine ligase (COG1181; EC 6.3.2.4): N6H18_RS13875 (WP_262308878.1, 362 aa)
- Alr, Alanine racemase (COG0787; EC 5.1.1.1): N6H18_RS01540 (WP_262310086.1, 802 aa)

Pathway or system: Mureine biosynthesis.
